A KEGG organism pathway
Organism: Desulfosarcina ovata subsp. sediminis (Prokaryotes > Bacteria > Thermodesulfobacteriota > Desulfosarcina)
The steps and any description are KEGG's general ones. This genome's genes are matched to them by orthology.

Reaction sequence 1 (genes listed for only part of it)
1) CO2 + D-Ribulose 1,5-bisphosphate => 3-Phospho-D-glycerate. Reaction R00024. No gene is listed for this step.
2) 3-Phospho-D-glycerate => 3-Phospho-D-glyceroyl phosphate. ATP + 3-Phospho-D-glycerate <=> ADP + 3-Phospho-D-glyceroyl phosphate (R01512, EC 2.7.2.3). Catalysed by phosphoglycerate kinase: pgk (DSCO28_10690).
3) 3-Phospho-D-glyceroyl phosphate => D-Glyceraldehyde 3-phosphate. D-Glyceraldehyde 3-phosphate + Orthophosphate + NAD+ <=> 3-Phospho-D-glyceroyl phosphate + NADH + H+ (R01061, EC 1.2.1.12). Catalysed by glyceraldehyde 3-phosphate dehydrogenase (phosphorylating): DSCO28_00910, DSCO28_58350, DSCO28_73510.
4) D-Glyceraldehyde 3-phosphate <=> Glycerone phosphate (R01015, EC 5.3.1.1). Catalysed by triosephosphate isomerase (TIM): tpi (DSCO28_00900), DSCO28_73490.
5) D-Glyceraldehyde 3-phosphate + Glycerone phosphate => D-Fructose 1,6-bisphosphate. D-Fructose 1,6-bisphosphate <=> Glycerone phosphate + D-Glyceraldehyde 3-phosphate (R01068, EC 4.1.2.13). Catalysed by fructose-bisphosphate aldolase, class II: DSCO28_11820, fbaA_2 (DSCO28_45410).
6) D-Fructose 1,6-bisphosphate => D-Fructose 6-phosphate. Reaction R00762. No gene is listed for this step.
7) D-Fructose 6-phosphate + D-Glyceraldehyde 3-phosphate <=> D-Erythrose 4-phosphate + D-Xylulose 5-phosphate (R01067, EC 2.2.1.1). Catalysed by transketolase: tkt (DSCO28_54540).
8) D-Erythrose 4-phosphate + Glycerone phosphate => Sedoheptulose 1,7-bisphosphate. Sedoheptulose 1,7-bisphosphate <=> Glycerone phosphate + D-Erythrose 4-phosphate (R01829, EC 4.1.2.13). Catalysed by fructose-bisphosphate aldolase, class II: DSCO28_11820, fbaA_2.
9) From the product of step 7: D-Erythrose 4-phosphate + D-Fructose 6-phosphate => Sedoheptulose 7-phosphate + D-Glyceraldehyde 3-phosphate. Sedoheptulose 7-phosphate + D-Glyceraldehyde 3-phosphate <=> D-Erythrose 4-phosphate + D-Fructose 6-phosphate (R08575, EC 2.2.1.2). Catalysed by transaldolase: tal (DSCO28_23070).
10) From the product of step 8: Sedoheptulose 1,7-bisphosphate => Sedoheptulose 7-phosphate. Reaction R01845. No gene is listed for this step.
11) Sedoheptulose 7-phosphate + D-Glyceraldehyde 3-phosphate <=> D-Ribose 5-phosphate + D-Xylulose 5-phosphate (R01641, EC 2.2.1.1). Catalysed by transketolase: tkt.
12) D-Ribose 5-phosphate <=> D-Ribulose 5-phosphate (R01056, EC 5.3.1.6). Catalysed by ribose 5-phosphate isomerase B: rpiB (DSCO28_49900).
13) From the product of step 11: D-Xylulose 5-phosphate => D-Ribulose 5-phosphate. D-Ribulose 5-phosphate <=> D-Xylulose 5-phosphate (R01529, EC 5.1.3.1). Catalysed by ribulose-phosphate 3-epimerase: rpe (DSCO28_07100).
14) D-Ribulose 5-phosphate => D-Ribulose 1,5-bisphosphate. Reaction R01523. No gene is listed for this step.

Further reactions
- Oxaloacetate => (S)-Malate. (S)-Malate + NAD+ <=> Oxaloacetate + NADH + H+ (R00342, EC 1.1.1.37). Catalysed by malate dehydrogenase: DSCO28_00250, mdh (DSCO28_06510).
- Pyruvate => Phosphoenolpyruvate. ATP + Pyruvate + Orthophosphate <=> AMP + Phosphoenolpyruvate + Diphosphate (R00206, EC 2.7.9.1). Catalysed by pyruvate, orthophosphate dikinase: DSCO28_40310, DSCO28_58360, DSCO28_65360.

This pathway is Carbon fixation in photosynthetic organisms - Desulfosarcina ovata subsp. sediminis.
KEGG pathway dov00710
Class: Metabolism > Energy metabolism
